One subsystem of EMBL GEMs Kocuria flava HO 9041, a genome-scale metabolic model of Kocuria flava HO 9041: 5 reactions and 6 genes.
The model file names no subsystems; reactions are grouped by the subsystem or pathway that their identifiers have in BiGG, VMH, KEGG or MetaCyc, so a group may be only a fragment of its pathway.

- ATP + L-Glutamate + Ammonium => ADP + L-Glutamine + H+ + Phosphate in the cytosol. Glutamine synthetase (EC 6.3.1.2), encoded by WP_058858583.1.
- L-Glutamine + H2O => L-Glutamate + Ammonium in the cytosol. Glutaminase (EC 6.3.5.5), encoded by WP_083529289.1.
- L-Glutamate + H2O + NAD+ => 2-Oxoglutarate + H+ + NADH + Ammonium in the cytosol. Glutamate dehydrogenase  NAD (EC 1.4.1.4), encoded by WP_058859753.1.
- L-Glutamate + H2O + NADP+ <=> 2-Oxoglutarate + H+ + NADPH + Ammonium in the cytosol. Glutamate dehydrogenase (NADP) (EC 1.4.1.4), encoded by WP_058859455.1.
- 2-Oxoglutarate + L-Glutamine + H+ + NADPH => 2 L-Glutamate + NADP+ in the cytosol. Glutamate synthase (NADPH) (EC 1.4.1.13), encoded by WP_058858638.1 and WP_058858639.1.

Genes: WP_058858583.1, WP_058859753.1, WP_058859455.1, WP_083529289.1, WP_058858638.1, WP_058858639.1

Subsystem: Glutamate metabolism